S-adenosyl-L-methionine biosynthesis in Thermosyntropha lipolytica DSM 11003

Class: Amino-acid biosynthesis. Proteins placed by automatic annotation (unreviewed entries).

Sub-pathway: S-adenosyl-L-methionine from L-methionine
Step 1 of 1: methionine adenosyltransferase (EC 2.5.1.6). Genes: metK (SAMN02745221_01755, A0A1M5QGI7)
  L-methionine + ATP + H2O = S-adenosyl-L-methionine + phosphate + diphosphate [RHEA:21080]
